MapMan bin: Protein biosynthesis > translation elongation > eEF5 poly-P/G elongation factor activity > regulatory eEF5 hypusination
Species: Petunia axillaris
Database: MapMan bin assignment (PLAZA 5.0)
Identifier: 17.5.3.2
Parent bin: Protein biosynthesis > translation elongation > eEF5 poly-P/G elongation factor activity
Child terms with annotated genes: Protein biosynthesis > translation elongation > eEF5 poly-P/G elongation factor activity > regulatory eEF5 hypusination > deoxyhypusine synthase (1); Protein biosynthesis > translation elongation > eEF5 poly-P/G elongation factor activity > regulatory eEF5 hypusination > deoxyhypusine hydroxylase (1)

Protein biosynthesis > translation elongation > eEF5 poly-P/G elongation factor activity > regulatory eEF5 hypusination > deoxyhypusine synthase (1):
Peaxi162Scf00178g01719

Protein biosynthesis > translation elongation > eEF5 poly-P/G elongation factor activity > regulatory eEF5 hypusination > deoxyhypusine hydroxylase (1):
Peaxi162Scf00324g00032
